Virion - Human immunodeficiency virus - Halichoeres trimaculatus (threespot wrasse)
KEGG pathway htc03260
Organism: Halichoeres trimaculatus (threespot wrasse) (Eukaryotes > Animals > Fishes > other Teleostei)
Derived from the reference map by orthology, which does not show that the pathway is active here.
Only part of this genome's gene assignments is listed here.
Class: Genetic Information Processing > Information processing in viruses

[Genes]
* 141800606: C-C chemokine receptor type 5 [K04180]
* cd4-1 (141800613): T-cell surface glycoprotein CD4 [K06454]
